Organism: Mus musculus
Source: Rat Genome Database Pathway Ontology annotations
Evidence codes: ISO sequence orthology

Genes annotated directly (1):
- Ncoa6 (nuclear receptor coactivator 6): ISO PMID:10866662

Pathway: vitamin D signaling pathway
The active vitamin D metabolite plays important roles in cell growth and differentiation and in immunity. Its receptor is a transcription factor nuclear receptor.
Identifier: PW:0001013
Parent terms: is a transcription factor mediated signaling pathway; is a vitamin and vitamin metabolites signaling pathway; is a transcription pathway via transcription factor mediated signaling
